Peptide metabolism in Bacteroides caccae ERR1022460
Subsystem of AGORA2 Bacteroides caccae ERR1022460, a genome-scale metabolic model of Bacteroides caccae ERR1022460, version 2.01. It holds 18 reactions and 4 genes.

1. Hydrolysis of L-alanyl-L-aspartate (ALAASP1c), EC 3.4.11.23
   L-alanyl-L-aspartate + Water <-> L-alanine + L-aspartate  (cytosol)
   Genes: (ERR1022460.contigs.RAST.CDS.4625 or ERR1022460.contigs.RAST.CDS.3911) or (ERR1022460.contigs.RAST.CDS.3382 or ERR1022460.contigs.RAST.CDS.3679)

2. Hydrolysis of L-alanyl-L-glutamine (ALAGLN1c), EC 3.4.11.23
   L-alanyl-L-glutamine + Water <-> L-alanine + L-glutamine  (cytosol)
   Genes: (ERR1022460.contigs.RAST.CDS.4625 or ERR1022460.contigs.RAST.CDS.3911) or (ERR1022460.contigs.RAST.CDS.3679 or ERR1022460.contigs.RAST.CDS.3382)

3. Hydrolysis of L-alanyl-L-glutamate (ALAGLU1c), EC 3.4.11.23
   L-alanyl-L-glutamate + Water <-> L-alanine + L-glutamate  (cytosol)
   Genes: (ERR1022460.contigs.RAST.CDS.3911 or ERR1022460.contigs.RAST.CDS.4625) or (ERR1022460.contigs.RAST.CDS.3382 or ERR1022460.contigs.RAST.CDS.3679)

4. Hydrolysis of L-alanylglycine (ALAGLY1c), EC 3.4.11.23
   L-alanylglycine + Water <-> L-alanine + Glycine  (cytosol)
   Genes: (ERR1022460.contigs.RAST.CDS.4625 or ERR1022460.contigs.RAST.CDS.3911) or (ERR1022460.contigs.RAST.CDS.3382 or ERR1022460.contigs.RAST.CDS.3679)

5. Hydrolysis of L-alanyl-L-histidine (ALAHIS1c), EC 3.4.11.23
   L-alanyl-L-histidine + Water <-> L-alanine + L-histidine  (cytosol)
   Genes: (ERR1022460.contigs.RAST.CDS.3911 or ERR1022460.contigs.RAST.CDS.4625) or (ERR1022460.contigs.RAST.CDS.3679 or ERR1022460.contigs.RAST.CDS.3382)

6. Hydrolysis of L-alanyl-L-leucine (ALALEU1c), EC 3.4.11.23
   L-alanyl-L-leucine + Water <-> L-alanine + L-leucine  (cytosol)
   Genes: (ERR1022460.contigs.RAST.CDS.4625 or ERR1022460.contigs.RAST.CDS.3911) or (ERR1022460.contigs.RAST.CDS.3382 or ERR1022460.contigs.RAST.CDS.3679)

7. Hydrolysis of L-alanyl-L-threonine (ALATHR1c), EC 3.4.11.23
   L-alanyl-L-threonine + Water <-> L-alanine + L-threonine  (cytosol)
   Genes: (ERR1022460.contigs.RAST.CDS.4625 or ERR1022460.contigs.RAST.CDS.3911) or (ERR1022460.contigs.RAST.CDS.3679 or ERR1022460.contigs.RAST.CDS.3382)

8. Hydrolysis of L-methionyl-L-alanine (METALA1c), EC 3.4.11.23
   Water + L-methionyl-L-alanine <-> L-alanine + L-methionine  (cytosol)
   Genes: (ERR1022460.contigs.RAST.CDS.3911 or ERR1022460.contigs.RAST.CDS.4625) or (ERR1022460.contigs.RAST.CDS.3679 or ERR1022460.contigs.RAST.CDS.3382)

9. Hydrolysis of Glycyl-L-methionine (GLYMET1c), EC 3.4.11.23
   Glycyl-L-methionine + Water <-> Glycine + L-methionine  (cytosol)
   Genes: (ERR1022460.contigs.RAST.CDS.3911 or ERR1022460.contigs.RAST.CDS.4625) or (ERR1022460.contigs.RAST.CDS.3679 or ERR1022460.contigs.RAST.CDS.3382)

10. Hydrolysis of Glycyl-L-asparagine (GLYASN1c), EC 3.4.11.23
   Glycyl-L-asparagine + Water <-> L-asparagine + Glycine  (cytosol)
   Genes: (ERR1022460.contigs.RAST.CDS.4625 or ERR1022460.contigs.RAST.CDS.3911) or (ERR1022460.contigs.RAST.CDS.3679 or ERR1022460.contigs.RAST.CDS.3382)

11. Hydrolysis of Glycyl-L-aspartate (GLYASP1c), EC 3.4.11.23
   Glycyl-L-aspartate + Water <-> L-aspartate + Glycine  (cytosol)
   Genes: (ERR1022460.contigs.RAST.CDS.4625 or ERR1022460.contigs.RAST.CDS.3911) or (ERR1022460.contigs.RAST.CDS.3679 or ERR1022460.contigs.RAST.CDS.3382)

12. Hydrolysis of Glycyl-L-glutamine (GLYGLN1c), EC 3.4.11.23
   Glycyl-L-glutamine + Water <-> L-glutamine + Glycine  (cytosol)
   Genes: (ERR1022460.contigs.RAST.CDS.3911 or ERR1022460.contigs.RAST.CDS.4625) or (ERR1022460.contigs.RAST.CDS.3382 or ERR1022460.contigs.RAST.CDS.3679)

13. Hydrolysis of Glycyl-L-glutamate (GLYGLU1c), EC 3.4.11.23
   Glycyl-L-glutamate + Water <-> L-glutamate + Glycine  (cytosol)
   Genes: (ERR1022460.contigs.RAST.CDS.3911 or ERR1022460.contigs.RAST.CDS.4625) or (ERR1022460.contigs.RAST.CDS.3382 or ERR1022460.contigs.RAST.CDS.3679)

14. Hydrolysis of Glycylleucine (GLYLEUHYDROc), EC 3.4.11.2
   Glycylleucine + Water <-> Glycine + L-leucine  (cytosol)
   Genes: (ERR1022460.contigs.RAST.CDS.3911 or ERR1022460.contigs.RAST.CDS.4625) or (ERR1022460.contigs.RAST.CDS.3679 or ERR1022460.contigs.RAST.CDS.3382)

15. Hydrolysis of Glycylphenylalanine (GLYPHEHYc), EC 3.4.11.2
   Glycylphenylalanine + Water <-> Glycine + L-phenylalanine  (cytosol)
   Genes: (ERR1022460.contigs.RAST.CDS.3911 or ERR1022460.contigs.RAST.CDS.4625) or (ERR1022460.contigs.RAST.CDS.3382 or ERR1022460.contigs.RAST.CDS.3679)

16. Hydrolysis of Prolylglycine (GLYPROPRO1c), EC 3.4.13.18
   Glycylproline + Water <-> Glycine + L-proline  (cytosol)
   Genes: (ERR1022460.contigs.RAST.CDS.4625 or ERR1022460.contigs.RAST.CDS.3911) or (ERR1022460.contigs.RAST.CDS.3679 or ERR1022460.contigs.RAST.CDS.3382)

17. Hydrolysis of Glycyl-L-tyrosine (GLYTYR1c), EC 3.4.11.23
   Glycyl-L-tyrosine + Water <-> Glycine + L-tyrosine  (cytosol)
   Genes: (ERR1022460.contigs.RAST.CDS.4625 or ERR1022460.contigs.RAST.CDS.3911) or (ERR1022460.contigs.RAST.CDS.3679 or ERR1022460.contigs.RAST.CDS.3382)

18. Gly-Cys aminopeptidase (AMPTASEGC)
   Gly-Cys + Water -> L-cysteine + Glycine  (cytosol)
   Genes: (ERR1022460.contigs.RAST.CDS.3911 or ERR1022460.contigs.RAST.CDS.4625) or (ERR1022460.contigs.RAST.CDS.3382 or ERR1022460.contigs.RAST.CDS.3679)

Genes: ERR1022460.contigs.RAST.CDS.4625, ERR1022460.contigs.RAST.CDS.3911, ERR1022460.contigs.RAST.CDS.3382, ERR1022460.contigs.RAST.CDS.3679